Gluconeogenesis in Gordonia jinghuaiqii

Class: Carbohydrate biosynthesis. Proteins placed by automatic annotation (unreviewed entries).

Member: phosphoenolpyruvate carboxykinase (GTP) (EC 4.1.1.32). Genes: pckG (H1R19_21270, A0A7D7LR52)
  oxaloacetate + GTP = phosphoenolpyruvate + GDP + CO2 [RHEA:10388]
Member: fructose-bisphosphatase (EC 3.1.3.11). Genes: glpX (H1R19_08055, A0A7D7R4V5)
  beta-D-fructose 1,6-bisphosphate + H2O = beta-D-fructose 6-phosphate + phosphate [RHEA:11064]
Member: pyruvate, water dikinase (EC 2.7.9.2). Genes: ppsA (H1R19_05250, A0A7D7LVF7)
  pyruvate + ATP + H2O = phosphoenolpyruvate + AMP + phosphate + 2 H(+) [RHEA:11364]
Member: glucose-6-phosphate isomerase (EC 5.3.1.9). Genes: pgi (H1R19_06545, A0A7D7QZC2)
  alpha-D-glucose 6-phosphate = beta-D-fructose 6-phosphate [RHEA:11816]
Member: triose-phosphate isomerase (EC 5.3.1.1). Genes: tpiA (H1R19_11425, A0A7D7R2Q3)
  D-glyceraldehyde 3-phosphate = dihydroxyacetone phosphate [RHEA:18585]
